# Porphyrin metabolism - Symphalangus syndactylus (siamang)
KEGG pathway ssyn00860
Organism: Symphalangus syndactylus (siamang) (Eukaryotes > Animals > Mammals > Primates)
Genes are placed on KEGG's reference pathway by orthology. The organism may not use every step.
Class: Metabolism > Metabolism of cofactors and vitamins

## Heme biosynthesis, animals and fungi, glycine => heme (module M00868, complete in this genome)
1. Glycine => 5-Aminolevulinate. Succinyl-CoA + Glycine <=> 5-Aminolevulinate + CoA + CO2 (R00830, EC 2.3.1.37). Catalysed by 5-aminolevulinate synthase: ALAS2 (129475541), ALAS1 (129480719).
2. 5-Aminolevulinate => Porphobilinogen. 2 5-Aminolevulinate <=> Porphobilinogen + 2 H2O (R00036, EC 4.2.1.24). Catalysed by porphobilinogen synthase: ALAD (129478999).
3. Porphobilinogen => Hydroxymethylbilane. 4 Porphobilinogen + H2O <=> Hydroxymethylbilane + 4 Ammonia (R00084, EC 2.5.1.61). Catalysed by hydroxymethylbilane synthase: HMBS (129479760).
4. Hydroxymethylbilane => Uroporphyrinogen III. Hydroxymethylbilane <=> Uroporphyrinogen III + H2O (R03165, EC 4.2.1.75). Catalysed by uroporphyrinogen-III synthase: UROS (129464571).
5. Uroporphyrinogen III => Coproporphyrinogen III. Uroporphyrinogen III <=> Coproporphyrinogen III + 4 CO2 (R03197, EC 4.1.1.37). Catalysed by uroporphyrinogen decarboxylase: UROD (129469265).
6. Coproporphyrinogen III => Protoporphyrinogen IX. Coproporphyrinogen III + Oxygen <=> Protoporphyrinogen IX + 2 CO2 + 2 H2O (R03220, EC 1.3.3.3). Catalysed by coproporphyrinogen III oxidase: CPOX (129471281).
7. Protoporphyrinogen IX => Protoporphyrin. Protoporphyrinogen IX + 3 Oxygen <=> Protoporphyrin + 3 Hydrogen peroxide (R03222, EC 1.3.3.4). Catalysed by protoporphyrinogen/coproporphyrinogen III oxidase: PPOX (134734463).
8. Protoporphyrin => Heme. Protoporphyrin + Fe2+ <=> Heme + 2 H+ (R00310, EC 4.98.1.1). Catalysed by protoporphyrin/coproporphyrin ferrochelatase: FECH (129492774).

## Heme biosynthesis, bacteria, glutamyl-tRNA => coproporphyrin III => heme (module M00926, partly present)
1. L-Glutamyl-tRNA(Glu) => (S)-4-Amino-5-oxopentanoate. Reaction R04109. No gene is listed for this step.
2. (S)-4-Amino-5-oxopentanoate => 5-Aminolevulinate. Reaction R02272. No gene is listed for this step.
3. 5-Aminolevulinate => Porphobilinogen. Reaction R00036 (ALAD), as in step 2 of module M00868.
4. Porphobilinogen => Hydroxymethylbilane. Reaction R00084 (HMBS), as in step 3 of module M00868.
5. Hydroxymethylbilane => Uroporphyrinogen III. Reaction R03165 (UROS), as in step 4 of module M00868.
6. Uroporphyrinogen III => Coproporphyrinogen III. Reaction R03197 (UROD), as in step 5 of module M00868.
7. Coproporphyrinogen III => Coproporphyrin III. Coproporphyrinogen III + 3 Oxygen <=> Coproporphyrin III + 3 Hydrogen peroxide (R04178, EC 1.3.3.15). Catalysed by protoporphyrinogen/coproporphyrinogen III oxidase: PPOX.
8. Coproporphyrin III => Fe-coproporphyrin III. Fe-coproporphyrin III + 2 H+ <=> Coproporphyrin III + Fe2+ (R11329, EC 4.99.1.9). Catalysed by protoporphyrin/coproporphyrin ferrochelatase: FECH.
9. Fe-coproporphyrin III => Heme. Reaction R11522. No gene is listed for this step.

## Further reactions
  L-Glutamate => L-Glutamyl-tRNA(Glu). tRNA(Glu) + L-Glutamate + ATP <=> L-Glutamyl-tRNA(Glu) + Diphosphate + AMP (R05578, EC 6.1.1.17). Catalysed by glutamyl-tRNA synthetase: EARS2 (129457517); bifunctional glutamyl/prolyl-tRNA synthetase: EPRS1 (129458104).
  Cob(II)yrinate a,c diamide => Adenosyl cobyrinate a,c diamide. 2 ATP + 2 Cob(II)yrinate a,c diamide + [Reduced NADPH---hemoprotein reductase] <=> 2 Triphosphate + 2 Adenosyl cobyrinate a,c diamide + [Oxidized NADPH---hemoprotein reductase] (R12184, EC 2.5.1.17). Catalysed by cob(I)alamin adenosyltransferase: MMAB (129459656).
  Cob(I)yrinate a,c diamide => Adenosyl cobyrinate a,c diamide. Cob(I)yrinate a,c diamide + ATP <=> Adenosyl cobyrinate a,c diamide + Triphosphate (R05220, EC 2.5.1.17). Catalysed by cob(I)alamin adenosyltransferase: MMAB.
  Uroporphyrinogen I => Coproporphyrinogen I. Uroporphyrinogen I <=> Coproporphyrinogen I + 4 CO2 (R04972, EC 4.1.1.37). Catalysed by uroporphyrinogen decarboxylase: UROD.
  Heme <=> Biliverdin + Fe2+. Heme + 3 [Reduced NADPH---hemoprotein reductase] + 3 Oxygen <=> Biliverdin + CO + Fe2+ + 3 [Oxidized NADPH---hemoprotein reductase] + 3 H2O (R00311, EC 1.14.14.18). Catalysed by heme oxygenase 1: HMOX1 (129467245).
  Fe2+ => Fe3+. Oxygen + 4 Fe2+ + 4 H+ <=> 4 Fe3+ + 2 H2O (R00078, EC 1.16.3.1). Catalysed by ferritin heavy chain: 129471037, 129473119, 129476691, FTH1 (129486096); ceruloplasmin: CP (129465577), 129466281; ferritin light chain: 129457616, FTL (129459627), 129475821; hephaestin: HEPH (129476024), HEPHL1 (129484776); ferritin, mitochondrial: FTMT (129493224); frataxin: FXN (129490468).
  Biliverdin => Bilirubin. Bilirubin + NAD+ <=> Biliverdin + NADH + H+ (R02391, EC 1.3.1.24). Catalysed by biliverdin reductase: BLVRA (129489981); biliverdin reductase / flavin reductase: BLVRB (129467021).
  Bilirubin => Bilirubin beta-diglucuronide. 2 UDP-glucuronate + Bilirubin <=> 2 UDP + Bilirubin beta-diglucuronide (R02389, EC 2.4.1.17). Catalysed by glucuronosyltransferase: 129485660, UGT1A6 (129488607), 129488610, 129488831, 129491740, 129491742, 129491743, 129491744, 129492285, 129492287, 129492288, 129492290, 134731275.
  Bilirubin beta-diglucuronide => D-Urobilinogen. Bilirubin beta-diglucuronide + 2 H2O + 3 Reduced acceptor <=> D-Urobilinogen + 2 D-Glucuronate + 3 Acceptor (R04979, EC 3.2.1.31). Catalysed by beta-glucuronidase: 129467508, GUSB (129489815), 129489816, 129490714.
  Biliverdin => Bilirubin. Bilirubin + NADP+ <=> Biliverdin + NADPH + H+ (R02393, EC 1.3.1.24). Catalysed by biliverdin reductase: BLVRA; biliverdin reductase / flavin reductase: BLVRB.
  Heme => Cytochrome c. Cytochrome c <=> Apocytochrome c + Heme (R02480, EC 4.4.1.17). Catalysed by cytochrome c heme-lyase: HCCS (129475063).
  Heme => Heme O. Heme + H2O + trans,trans-Farnesyl diphosphate <=> Heme O + Diphosphate (R07411, EC 2.5.1.141). Catalysed by heme o synthase: COX10 (129469518).
  Heme O => Heme A. Heme O + H2O + 2 Acceptor <=> Heme A + 2 Reduced acceptor (R07412, EC 1.17.99.9). Catalysed by heme a synthase: COX15 (129467741).
  Cob(I)alamin => Cobamide coenzyme. ATP + Cob(I)alamin <=> Triphosphate + Cobamide coenzyme (R01492, EC 2.5.1.17). Catalysed by cob(I)alamin adenosyltransferase: MMAB.
  Cobinamide => Adenosyl cobinamide. ATP + Cobinamide <=> Triphosphate + Adenosyl cobinamide (R07268, EC 2.5.1.17). Catalysed by cob(I)alamin adenosyltransferase: MMAB.

## Modules complete in this genome
  Heme biosynthesis, animals and fungi, glycine => heme (M00868)
